Pentose phosphate pathway in Halopseudomonas oceani

Class: Carbohydrate degradation. Proteins placed by automatic annotation (unreviewed entries).

Sub-pathway: D-ribose 5-phosphate from D-ribulose 5-phosphate (non-oxidative stage)
Step 1 of 1: ribose-5-phosphate isomerase (EC 5.3.1.6). Genes: rpiA (C1949_12360, A0A2P4ETU3)
  aldehydo-D-ribose 5-phosphate = D-ribulose 5-phosphate [RHEA:14657]

Sub-pathway: D-glyceraldehyde 3-phosphate and beta-D-fructose 6-phosphate from D-ribose 5-phosphate and D-xylulose 5-phosphate (non-oxidative stage)
Step 2 of 3: transaldolase (EC 2.2.1.2). Genes: tal (C1949_11385, A0A2P4EU44)
  D-sedoheptulose 7-phosphate + D-glyceraldehyde 3-phosphate = D-erythrose 4-phosphate + beta-D-fructose 6-phosphate [RHEA:17053]

Sub-pathway: D-ribulose 5-phosphate from D-glucose 6-phosphate (oxidative stage)
Step 1 of 3: glucose-6-phosphate dehydrogenase (NADP(+)) (EC 1.1.1.49); glucose-6-phosphate dehydrogenase [NAD(P)(+)] (EC 1.1.1.363). Genes: zwf (C1949_01235, A0A2P4F087)
  D-glucose 6-phosphate + NADP(+) = 6-phospho-D-glucono-1,5-lactone + NADPH + H(+) [RHEA:15841]
Step 2 of 3: 6-phosphogluconolactonase (EC 3.1.1.31). Genes: pgl (C1949_07570, A0A2P4EWB7)
  6-phospho-D-glucono-1,5-lactone + H2O = 6-phospho-D-gluconate + H(+) [RHEA:12556]
